Glycine biosynthesis in Acetobacter fabarum

Class: Amino-acid biosynthesis. Proteins placed by automatic annotation (unreviewed entries).

Sub-pathway: glycine from L-serine
Step 1 of 1: glycine hydroxymethyltransferase (EC 2.1.2.1). Genes: glyA (B8X00_03540, A0A269Y096)
  (6R)-5,10-methylene-5,6,7,8-tetrahydrofolate + glycine + H2O = (6S)-5,6,7,8-tetrahydrofolate + L-serine [RHEA:15481]
